Organism: Helicobacter mustelae 12198. Proteins placed by automatic annotation (unreviewed entries).

Sub-pathway: deamido-NAD(+) from nicotinate D-ribonucleotide
Step 1 of 1: nicotinate-nucleotide adenylyltransferase (EC 2.7.7.18). Genes: nadD (HMU11910, D3UIX1)
  nicotinate beta-D-ribonucleotide + ATP + H(+) = deamido-NAD(+) + diphosphate [RHEA:22860]

Sub-pathway: NAD(+) from deamido-NAD(+) (ammonia route)
Step 1 of 1: NAD(+) synthase (EC 6.3.1.5). Genes: nadE (HMU05830, D3UH72)
  deamido-NAD(+) + NH4(+) + ATP = AMP + diphosphate + NAD(+) + H(+) [RHEA:21188]

Not placed at a step:
Other members. Genes: nadC (HMU12220, D3UJ01), nadA (HMU12230, D3UJ02)

Pathway: NAD(+) biosynthesis (cofactor biosynthesis) in Helicobacter mustelae 12198.
